Organism: Paracoccus seriniphilus. Proteins placed by automatic annotation (unreviewed entries).

Other members. Genes: SAMN05444959_10838 (A0A239PWJ8)

Pathway: osmoregulated periplasmic glucan (OPG) biosynthesis (glycan metabolism) in Paracoccus seriniphilus.
